Tricarboxylic acid cycle in Pelagomonas calceolata

Class: Carbohydrate metabolism. Proteins placed by automatic annotation (unreviewed entries).

Sub-pathway: isocitrate from oxaloacetate
Step 2 of 2: aconitate hydratase (EC 4.2.1.3); 2-methylisocitrate dehydratase (EC 4.2.1.99). Genes: PECAL_1P17040 (A0A8J2S4X9)
  citrate = D-threo-isocitrate [RHEA:10336]
  (2S,3R)-3-hydroxybutane-1,2,3-tricarboxylate = 2-methyl-cis-aconitate + H2O [RHEA:17941]

Sub-pathway: succinate from succinyl-CoA (ligase route)
Step 1 of 1: succinate--CoA ligase (ADP-forming) (EC 6.2.1.5). Genes: PECAL_4P06560 (A0A8J2SSG9), PECAL_6P07650 (A0A8J2T0X3)
  succinate + ATP + CoA = succinyl-CoA + ADP + phosphate [RHEA:17661]

Sub-pathway: fumarate from succinate (eukaryal route)
Step 1 of 1: succinate dehydrogenase (EC 1.3.5.1). Genes: PECAL_6P15550 (A0A8J2T2V5), PECAL_6P05250 (A0A8J2WSC1)
  a quinone + succinate = fumarate + a quinol [RHEA:40523]
